Oxidative phosphorylation in Rhizobium sophoriradicis

Class: Energy metabolism. Proteins placed by automatic annotation (unreviewed entries).

Member: cytochrome-c oxidase (EC 7.1.1.9). Genes: ccoN (CPT34_32580, A0A2A5KJ17), ccoN (CPT34_26270, A0A2A5KM84), ctaD (CPT34_08940, A0A2A5KWI1), ctaD (CPT34_01935, A0A2A5L1A2)
  4 Fe(II)-[cytochrome c] + O2 + 8 H(+)(in) = 4 Fe(III)-[cytochrome c] + 2 H2O + 4 H(+)(out) [RHEA:11436]
Other members. Genes: ccoP (CPT34_32565, A0A2A5KIV3), ccoP (CPT34_26255, A0A2A5KMA9)
